Organism: Lachnellula hyalina. Proteins placed by automatic annotation (unreviewed entries).

Member: thymidylate synthase (EC 2.1.1.45). Genes: TMP1 (LHYA1_G005737, A0A8H8TWZ5)
  dUMP + (6R)-5,10-methylene-5,6,7,8-tetrahydrofolate = 7,8-dihydrofolate + dTMP [RHEA:12104]

Pathway: dTTP biosynthesis (pyrimidine metabolism) in Lachnellula hyalina.
